# Pentose phosphate pathway - Mycolicibacterium anyangense
KEGG pathway many00030
Organism: Mycolicibacterium anyangense (Prokaryotes > Bacteria > Actinomycetota > Mycolicibacterium)
Derived from the reference map by orthology, which does not show that the pathway is active here.
Class: Metabolism > Carbohydrate metabolism

The pentose phosphate pathway is a process of glucose turnover that produces NADPH as reducing equivalents and pentoses as essential parts of nucleotides. There are two different phases in the pathway. One is irreversible oxidative phase in which glucose-6P is converted to ribulose-5P by oxidative decarboxylation, and NADPH is generated. The other is reversible non-oxidative phase in which phosphorylated sugars are interconverted to generate xylulose-5P, ribulose-5P, and ribose-5P. Phosphoribosyl pyrophosphate (PRPP) formed from ribose-5P is an activated compound used in the biosynthesis of histidine and purine/pyrimidine nucleotides. This pathway map also shows the Entner-Doudoroff pathway where 6-P-gluconate is dehydrated and then cleaved into pyruvate and glyceraldehyde-3P.

Pentose phosphate pathway (Pentose phosphate cycle) (module M00004, complete in this genome):
Step 1: beta-D-Glucose 6-phosphate => D-Glucono-1,5-lactone 6-phosphate. beta-D-Glucose 6-phosphate + NADP+ <=> D-Glucono-1,5-lactone 6-phosphate + NADPH + H+ (R02736, EC 1.1.1.363, 1.1.1.49). Catalysed by glucose-6-phosphate 1-dehydrogenase: zwf_1 (MANY_10560), zwf_2 (MANY_27870). Alternatively: beta-D-Glucose 6-phosphate + NAD+ <=> D-Glucono-1,5-lactone 6-phosphate + NADH + H+ (R10907, EC 1.1.1.363). Catalysed by glucose-6-phosphate 1-dehydrogenase: zwf_1, zwf_2.
Step 2: D-Glucono-1,5-lactone 6-phosphate => 6-Phospho-D-gluconate. D-Glucono-1,5-lactone 6-phosphate + H2O <=> 6-Phospho-D-gluconate (R02035, EC 3.1.1.31). Catalysed by 6-phosphogluconolactonase: pgl (MANY_10540).
Step 3: 6-Phospho-D-gluconate => D-Ribulose 5-phosphate. 6-Phospho-D-gluconate + NADP+ <=> D-Ribulose 5-phosphate + CO2 + NADPH + H+ (R01528, EC 1.1.1.44). Catalysed by 6-phosphogluconate dehydrogenase: gnd (MANY_15220), MANY_38540. Alternatively: 6-Phospho-D-gluconate + NAD+ <=> D-Ribulose 5-phosphate + CO2 + NADH + H+ (R10221, EC 1.1.1.343). Catalysed by 6-phosphogluconate dehydrogenase: gnd, MANY_38540.
Step 4: D-Ribulose 5-phosphate <=> D-Xylulose 5-phosphate (R01529, EC 5.1.3.1). Catalysed by ribulose-phosphate 3-epimerase: rpe (MANY_10180).
Step 5: From the product of step 3: D-Ribulose 5-phosphate <=> D-Ribose 5-phosphate. D-Ribose 5-phosphate <=> D-Ribulose 5-phosphate (R01056, EC 5.3.1.6). Catalysed by ribose 5-phosphate isomerase B: rpiB (MANY_20950), derI1 (MANY_46170).
Step 6: D-Ribose 5-phosphate + D-Xylulose 5-phosphate <=> Sedoheptulose 7-phosphate + D-Glyceraldehyde 3-phosphate. Sedoheptulose 7-phosphate + D-Glyceraldehyde 3-phosphate <=> D-Ribose 5-phosphate + D-Xylulose 5-phosphate (R01641, EC 2.2.1.1). Catalysed by transketolase: tkt (MANY_10580), MANY_46220, MANY_46230.
Step 7: Sedoheptulose 7-phosphate + D-Glyceraldehyde 3-phosphate <=> D-Erythrose 4-phosphate + D-Fructose 6-phosphate (R08575, EC 2.2.1.2). Catalysed by transaldolase: tal (MANY_10570).
Step 8: D-Erythrose 4-phosphate + D-Xylulose 5-phosphate <=> D-Fructose 6-phosphate + D-Glyceraldehyde 3-phosphate. D-Fructose 6-phosphate + D-Glyceraldehyde 3-phosphate <=> D-Erythrose 4-phosphate + D-Xylulose 5-phosphate (R01067, EC 2.2.1.1). Catalysed by transketolase: tkt, MANY_46220, MANY_46230.
Step 9: D-Fructose 6-phosphate <=> alpha-D-Glucose 6-phosphate. alpha-D-Glucose 6-phosphate <=> D-Fructose 6-phosphate (R13199, EC 5.3.1.9). Catalysed by glucose-6-phosphate isomerase: pgi (MANY_29370).
Step 10: alpha-D-Glucose 6-phosphate <=> beta-D-Glucose 6-phosphate (R02739, EC 5.3.1.9). Catalysed by glucose-6-phosphate isomerase: pgi.

Formaldehyde assimilation, ribulose monophosphate pathway (module M00345, partly present):
Step 1: D-Ribulose 5-phosphate + Formaldehyde <=> D-arabino-Hex-3-ulose 6-phosphate. Reaction R05338. No gene is listed for this step.
Step 2: D-arabino-Hex-3-ulose 6-phosphate <=> D-Fructose 6-phosphate. Reaction R05339. No gene is listed for this step.
Step 3: D-Fructose 6-phosphate => D-Fructose 1,6-bisphosphate. ATP + D-Fructose 6-phosphate <=> ADP + D-Fructose 1,6-bisphosphate (R00756, EC 2.7.1.11). Catalysed by 6-phosphofructokinase 2: pfkB (MANY_21950); ATP-dependent phosphofructokinase / diphosphate-dependent phosphofructokinase: pfkA (MANY_03560).
Step 4: D-Fructose 1,6-bisphosphate <=> D-Glyceraldehyde 3-phosphate. D-Fructose 1,6-bisphosphate <=> Glycerone phosphate + D-Glyceraldehyde 3-phosphate (R01068, EC 4.1.2.13). Catalysed by fructose-bisphosphate aldolase, class I: MANY_51120; fructose-bisphosphate aldolase, class II: fbaA (MANY_45720).

Further reactions:
* D-Ribose 5-phosphate <=> 5-Phospho-alpha-D-ribose 1-diphosphate. ATP + D-Ribose 5-phosphate <=> AMP + 5-Phospho-alpha-D-ribose 1-diphosphate (R01049, EC 2.7.6.1). Catalysed by ribose-phosphate pyrophosphokinase: prs (MANY_28360).
* D-Xylulose 5-phosphate => D-Glyceraldehyde 3-phosphate. D-Xylulose 5-phosphate + Orthophosphate <=> Acetyl phosphate + D-Glyceraldehyde 3-phosphate + H2O (R01621, EC 4.1.2.9). Catalysed by xylulose-5-phosphate/fructose-6-phosphate phosphoketolase: MANY_14960.
* D-Fructose 6-phosphate <=> D-Fructose 1,6-bisphosphate. Diphosphate + D-Fructose 6-phosphate <=> Orthophosphate + D-Fructose 1,6-bisphosphate (R00764, EC 2.7.1.90). Catalysed by ATP-dependent phosphofructokinase / diphosphate-dependent phosphofructokinase: pfkA.
* D-Fructose 1,6-bisphosphate => D-Fructose 6-phosphate. D-Fructose 1,6-bisphosphate + H2O <=> D-Fructose 6-phosphate + Orthophosphate (R00762, EC 3.1.3.11). Catalysed by fructose-1,6-bisphosphatase II: glpX (MANY_27020).
* alpha-D-Glucose 6-phosphate <=> beta-D-Fructose 6-phosphate (R02740, EC 5.3.1.9). Catalysed by glucose-6-phosphate isomerase: pgi.
* D-Gluconic acid => 6-Phospho-D-gluconate. ATP + D-Gluconic acid <=> ADP + 6-Phospho-D-gluconate (R01737, EC 2.7.1.12). Catalysed by gluconokinase: aroK (MANY_12470).
* D-Ribose <=> D-Ribose 5-phosphate. ATP + D-Ribose <=> ADP + D-Ribose 5-phosphate (R01051, EC 2.7.1.15). Catalysed by ribokinase: rbsK (MANY_20350).
* alpha-D-Ribose 1-phosphate <=> D-Ribose 5-phosphate (R01057, EC 5.4.2.2). Catalysed by phosphoglucomutase: pgm (MANY_01210).
* 2-Deoxy-D-ribose 5-phosphate <=> D-Glyceraldehyde 3-phosphate. 2-Deoxy-D-ribose 5-phosphate <=> D-Glyceraldehyde 3-phosphate + Acetaldehyde (R01066, EC 4.1.2.4). Catalysed by deoxyribose-phosphate aldolase: deoC (MANY_47010).
* Deoxyribose <=> 2-Deoxy-D-ribose 5-phosphate. 2-Deoxy-D-ribose 5-phosphate + ADP <=> Deoxyribose + ATP (R02750, EC 2.7.1.15). Catalysed by ribokinase: rbsK.

Modules complete in this genome:
* Pentose phosphate pathway (Pentose phosphate cycle) (M00004)
* PRPP biosynthesis, ribose-5P => PRPP (M00005)
* Pentose phosphate pathway, oxidative phase, glucose-6P => ribulose-5P (M00006)
* Pentose phosphate pathway, non-oxidative phase, fructose-6P => ribose-5P (M00007)
